Monoterpene biosynthesis

Organism: Salvia hispanica
Source: Plant Reactome R-SHI-1119274; GO: monoterpene biosynthetic process (GO:0043693)

Inferred computationally, by protein orthology, from the curated rice pathway; names of forms and residue numbers follow that pathway's proteins.

Part of: Secondary metabolism

Steps:

Reaction 1: (-)-(4S)-limonene synthase (plastid)
Inputs: GPP
Outputs: (-)-limonene + PPi
Location: plastid stroma
Enzyme or catalyst: g46523, (4S)-limonene synthase activity (EC 4.2.3.16)
Where:
  GPP = geranyl diphosphate
  (-)-limonene = (4S)-limonene

Genes (1): g46523